A KEGG organism pathway
Organism: Vallitalea pronyensis (Prokaryotes > Bacteria > Clostridia > Vallitalea)
Genes are placed on KEGG's reference pathway by orthology. The organism may not use every step.

[Genes]
* HZI73_15045: 5-formyltetrahydrofolate cyclo-ligase [K01934; EC 6.3.3.2]
* HZI73_21060: dihydrofolate reductase [K00287; EC 1.5.1.3]
* HZI73_15465: serine hydroxymethyltransferase [K00600; EC 2.1.2.1]
* thyA (HZI73_21065): thymidylate synthase [K00560; EC 2.1.1.45]
* HZI73_17565: homocysteine S-methyltransferase family protein [K00548; EC 2.1.1.13]

The pathway described above: Folate transport and metabolism - Vallitalea pronyensis
KEGG pathway vpy04981
Class: Organismal Systems > Digestive system
